Organism: Kaistella treverensis. Proteins placed by automatic annotation (unreviewed entries).

Member: D-alanine--D-alanine ligase (EC 6.3.2.4). Genes: ddl (SAMN05421638_1859, A0A1I3MXG7)
  2 D-alanine + ATP = D-alanyl-D-alanine + ADP + phosphate + H(+) [RHEA:11224]
Member: UDP-N-acetylmuramate dehydrogenase (EC 1.3.1.98). Genes: murB (SAMN05421638_1871, A0A1I3MYS5)
  UDP-N-acetyl-alpha-D-muramate + NADP(+) = UDP-N-acetyl-3-O-(1-carboxyvinyl)-alpha-D-glucosamine + NADPH + H(+) [RHEA:12248]
Member: glutamate racemase (EC 5.1.1.3). Genes: murI (SAMN05421638_2104, A0A1I3NHX3)
  L-glutamate = D-glutamate [RHEA:12813]
Member: UDP-N-acetylmuramoyl-L-alanine--D-glutamate ligase (EC 6.3.2.9). Genes: murD (SAMN05421638_1459, A0A1I3M0P9)
  UDP-N-acetyl-alpha-D-muramoyl-L-alanine + D-glutamate + ATP = UDP-N-acetyl-alpha-D-muramoyl-L-alanyl-D-glutamate + ADP + phosphate + H(+) [RHEA:16429]
Member: UDP-N-acetylglucosamine 1-carboxyvinyltransferase (EC 2.5.1.7). Genes: murA (SAMN05421638_0044, A0A1I3JAP9)
  phosphoenolpyruvate + UDP-N-acetyl-alpha-D-glucosamine = UDP-N-acetyl-3-O-(1-carboxyvinyl)-alpha-D-glucosamine + phosphate [RHEA:18681]
Member: UDP-N-acetylmuramate--L-alanine ligase (EC 6.3.2.8). Genes: SAMN05421638_1412 (A0A1I3LY50), murC (SAMN05421638_1456, A0A1I3M1A6)
  UDP-N-acetyl-alpha-D-muramate + L-alanine + ATP = UDP-N-acetyl-alpha-D-muramoyl-L-alanine + ADP + phosphate + H(+) [RHEA:23372]
Member: UDP-N-acetylmuramoyl-L-alanyl-D-glutamate--2,6-diaminopimelate ligase (EC 6.3.2.13). Genes: murE (SAMN05421638_1461, A0A1I3M0U4)
  UDP-N-acetyl-alpha-D-muramoyl-L-alanyl-D-glutamate + meso-2,6-diaminopimelate + ATP = UDP-N-acetyl-alpha-D-muramoyl-L-alanyl-gamma-D-glutamyl-meso-2,6-diaminopimelate + ADP + phosphate + H(+) [RHEA:23676]
Member: peptidoglycan glycosyltransferase (EC 2.4.99.28). Genes: mtgA (SAMN05421638_0613, A0A1I3K5X3)
  [GlcNAc-(1->4)-Mur2Ac(oyl-L-Ala-gamma-D-Glu-L-Lys-D-Ala-D-Ala)](n)-di-trans,octa-cis-undecaprenyl diphosphate + beta-D-GlcNAc-(1->4)-Mur2Ac(oyl-L-Ala-gamma-D-Glu-L-Lys-D-Ala-D-Ala)-di-trans,octa-cis-undecaprenyl diphosphate = [GlcNAc-(1->4)-Mur2Ac(oyl-L-Ala-gamma-D-Glu-L-Lys-D-Ala-D-Ala)](n+1)-di-trans,octa-cis-undecaprenyl diphosphate + di-trans,octa-cis-undecaprenyl diphosphate + H(+) [RHEA:23708]
Member: UDP-N-acetylmuramoyl-tripeptide--D-alanyl-D-alanine ligase (EC 6.3.2.10). Genes: murF (SAMN05421638_0884, A0A1I3KLW9)
  D-alanyl-D-alanine + UDP-N-acetyl-alpha-D-muramoyl-L-alanyl-gamma-D-glutamyl-meso-2,6-diaminopimelate + ATP = UDP-N-acetyl-alpha-D-muramoyl-L-alanyl-gamma-D-glutamyl-meso-2,6-diaminopimeloyl-D-alanyl-D-alanine + ADP + phosphate + H(+) [RHEA:28374]
Member: phospho-N-acetylmuramoyl-pentapeptide-transferase (EC 2.7.8.13). Genes: mraY (SAMN05421638_1460, A0A1I3M0M4)
  UDP-N-acetyl-alpha-D-muramoyl-L-alanyl-gamma-D-glutamyl-meso-2,6-diaminopimeloyl-D-alanyl-D-alanine + di-trans,octa-cis-undecaprenyl phosphate = di-trans,octa-cis-undecaprenyl diphospho-N-acetyl-alpha-D-muramoyl-L-alanyl-D-glutamyl-meso-2,6-diaminopimeloyl-D-alanyl-D-alanine + UMP [RHEA:28386]
Member: undecaprenyldiphospho-muramoylpentapeptide beta-N-acetylglucosaminyltransferase (EC 2.4.1.227). Genes: murG (SAMN05421638_1457, A0A1I3M0G6)
  di-trans,octa-cis-undecaprenyl diphospho-N-acetyl-alpha-D-muramoyl-L-alanyl-D-glutamyl-meso-2,6-diaminopimeloyl-D-alanyl-D-alanine + UDP-N-acetyl-alpha-D-glucosamine = di-trans,octa-cis-undecaprenyl diphospho-[N-acetyl-alpha-D-glucosaminyl-(1->4)]-N-acetyl-alpha-D-muramoyl-L-alanyl-D-glutamyl-meso-2,6-diaminopimeloyl-D-alanyl-D-alanine + UDP + H(+) [RHEA:31227]
Other members. Genes: SAMN05421638_0870 (A0A1I3KLF7)

Pathway: peptidoglycan biosynthesis (cell wall biogenesis) in Kaistella treverensis.
